Isoleucine, leucine, valine biosynthesis in Kordiimonas pumila N18

Genome GCF_015240255.1 (Alphaproteobacteria); 11 of 11 orthologous groups present.

- IlvA, Threonine deaminase (COG1171; EC 4.3.1.19): ICL80_RS11590 (WP_194212410.1, 406 aa), ICL80_RS14900 (WP_194213525.1, 318 aa), ICL80_RS16065 (WP_228073613.1, 331 aa)
  L-threonine = 2-oxobutanoate + NH4(+)
- IlvB, Acetolactate synthase large subunit (COG0028; EC 2.2.1.6): ICL80_RS01740 (WP_194214412.1, 578 aa), ICL80_RS08435 (WP_194215654.1, 596 aa), ICL80_RS15745 (WP_194213680.1, 553 aa), ICL80_RS16230 (WP_194213770.1, 553 aa)
  2 pyruvate + H(+) = (2S)-2-acetolactate + CO2
- IlvH, Acetolactate synthase small subunit (COG0440; EC 2.2.1.6): ICL80_RS08440 (WP_194215655.1, 170 aa)
  2 pyruvate + H(+) = (2S)-2-acetolactate + CO2
- IlvC, Ketol-acid reductoisomerase (COG0059; EC 1.1.1.86): ICL80_RS08445 (WP_194215656.1, 339 aa)
  (1) (2R)-2,3-dihydroxy-3-methylbutanoate + NADP(+) = (2S)-2-acetolactate + NADPH + H(+). (2) (2R,3R)-2,3-dihydroxy-3-methylpentanoate + NADP(+) = (S)-2-ethyl-2-hydroxy-3-oxobutanoate + NADPH + H(+)
- IlvD, Dihydroxyacid dehydratase (COG0129; EC 4.2.1.9): ICL80_RS00280 (WP_194214154.1, 560 aa), ICL80_RS01475 (WP_194214369.1, 576 aa), ICL80_RS09355 (WP_194211669.1, 612 aa), ICL80_RS14075 (WP_194213330.1, 599 aa)
  (2R)-2,3-dihydroxy-3-methylbutanoate = 3-methyl-2-oxobutanoate + H2O
- LeuA, Isopropylmalate synthase (COG0119; EC 2.3.3.13): ICL80_RS12665 (WP_194212817.1, 338 aa), ICL80_RS12735 (WP_194212861.1, 308 aa), ICL80_RS13150 (WP_194212992.1, 514 aa), ICL80_RS14590 (WP_194213468.1, 342 aa)
  3-methyl-2-oxobutanoate + acetyl-CoA + H2O = (2S)-2-isopropylmalate + CoA + H(+)
- LeuC, 3-isopropylmalate dehydratase large subunit (COG0065; EC 4.2.1.33): ICL80_RS00785 (WP_194214245.1, 478 aa), ICL80_RS15905 (WP_194213711.1, 466 aa)
  (2R,3S)-3-isopropylmalate = (2S)-2-isopropylmalate
- LeuD, 3-isopropylmalate dehydratase small subunit (COG0066; EC 4.2.1.33): ICL80_RS00780 (WP_194214244.1, 202 aa), ICL80_RS15900 (WP_194213710.1, 201 aa)
  (2R,3S)-3-isopropylmalate = (2S)-2-isopropylmalate
- IlvE, Branched-chain amino acid aminotransferase (COG0115; EC 2.6.1.42): ICL80_RS13995 (WP_194213297.1, 355 aa), ICL80_RS16055 (WP_194213738.1, 353 aa), ICL80_RS16790 (WP_194213878.1, 284 aa), ICL80_RS16950 (WP_194213907.1, 617 aa)
  L-leucine + 2-oxoglutarate = 4-methyl-2-oxopentanoate + L-glutamate
- AspB, Alanine aminotransferase (COG0436; EC 2.6.1.2): ICL80_RS00935 (WP_194214274.1, 392 aa), ICL80_RS07920 (WP_194215559.1, 400 aa), ICL80_RS09490 (WP_194211708.1, 405 aa)
  L-alanine + 2-oxoglutarate = pyruvate + L-glutamate
- TyrB, Aromatic amino acid transferase (COG1448; EC 2.6.1.57): ICL80_RS07285 (WP_194215430.1, 393 aa), ICL80_RS16205 (WP_194213765.1, 394 aa)
  an aromatic L-alpha-amino acid + 2-oxoglutarate = an aromatic oxo-acid + L-glutamate
